Valine, leucine and isoleucine biosynthesis - Cedecea neteri SSMD04
KEGG pathway cnt00290
Organism: Cedecea neteri SSMD04 (Prokaryotes > Bacteria > Enterobacteria > Cedecea)
Derived from the reference map by orthology, which does not show that the pathway is active here.
Class: Metabolism > Amino acid metabolism

Valine/isoleucine biosynthesis, pyruvate => valine / 2-oxobutanoate => isoleucine (module M00019, complete in this genome)
Step 1: Pyruvate => (S)-2-Acetolactate. (S)-2-Acetolactate + CO2 <=> 2 Pyruvate (R00226, EC 2.2.1.6). Catalysed by acetolactate synthase I/II/III large subunit: JT31_02455, JT31_07275, JT31_08850, JT31_11775, JT31_15910, JT31_20490; acetolactate synthase I/III small subunit: JT31_07270, ilvH (JT31_08845); acetolactate synthase II small subunit: ilvM (JT31_11770).
Step 2: (S)-2-Acetolactate <=> 3-Hydroxy-3-methyl-2-oxobutanoic acid (R05071, EC 1.1.1.86). Catalysed by ketol-acid reductoisomerase: JT31_11745.
Step 3: 3-Hydroxy-3-methyl-2-oxobutanoic acid <=> (R)-2,3-Dihydroxy-3-methylbutanoate. (R)-2,3-Dihydroxy-3-methylbutanoate + NADP+ <=> 3-Hydroxy-3-methyl-2-oxobutanoic acid + NADPH + H+ (R04440, EC 1.1.1.86). Catalysed by ketol-acid reductoisomerase: JT31_11745.
  Alternative to steps 2-3: (S)-2-Acetolactate => (R)-2,3-Dihydroxy-3-methylbutanoate. (R)-2,3-Dihydroxy-3-methylbutanoate + NADP+ <=> (S)-2-Acetolactate + NADPH + H+ (R04439, EC 1.1.1.86). Catalysed by ketol-acid reductoisomerase: JT31_11745.
Step 4: (R)-2,3-Dihydroxy-3-methylbutanoate => 3-Methyl-2-oxobutanoic acid. (R)-2,3-Dihydroxy-3-methylbutanoate <=> 3-Methyl-2-oxobutanoic acid + H2O (R04441, EC 4.2.1.9). Catalysed by dihydroxy-acid dehydratase: JT31_11760.
Step 5: 3-Methyl-2-oxobutanoic acid => L-Valine. L-Valine + 2-Oxoglutarate <=> 3-Methyl-2-oxobutanoic acid + L-Glutamate (R01214, EC 2.6.1.42). Catalysed by branched-chain amino acid aminotransferase: JT31_11765.
Step 6: New starting compound: 2-Oxobutanoate => (S)-2-Aceto-2-hydroxybutanoate. Pyruvate + 2-Oxobutanoate <=> (S)-2-Aceto-2-hydroxybutanoate + CO2 (R08648, EC 2.2.1.6). Catalysed by acetolactate synthase I/II/III large subunit: JT31_02455, JT31_07275, JT31_08850, JT31_11775, JT31_15910, JT31_20490; acetolactate synthase I/III small subunit: JT31_07270, ilvH; acetolactate synthase II small subunit: ilvM.
Step 7: (S)-2-Aceto-2-hydroxybutanoate <=> (R)-3-Hydroxy-3-methyl-2-oxopentanoate (R05069, EC 1.1.1.86). Catalysed by ketol-acid reductoisomerase: JT31_11745.
Step 8: (R)-3-Hydroxy-3-methyl-2-oxopentanoate <=> (R)-2,3-Dihydroxy-3-methylpentanoate. (R)-2,3-Dihydroxy-3-methylpentanoate + NADP+ <=> (R)-3-Hydroxy-3-methyl-2-oxopentanoate + NADPH + H+ (R05068, EC 1.1.1.86). Catalysed by ketol-acid reductoisomerase: JT31_11745.
Step 9: (R)-2,3-Dihydroxy-3-methylpentanoate => (S)-3-Methyl-2-oxopentanoic acid. (R)-2,3-Dihydroxy-3-methylpentanoate <=> (S)-3-Methyl-2-oxopentanoic acid + H2O (R05070, EC 4.2.1.9). Catalysed by dihydroxy-acid dehydratase: JT31_11760.
Step 10: (S)-3-Methyl-2-oxopentanoic acid => L-Isoleucine. L-Isoleucine + 2-Oxoglutarate <=> (S)-3-Methyl-2-oxopentanoic acid + L-Glutamate (R02199, EC 2.6.1.42). Catalysed by branched-chain amino acid aminotransferase: JT31_11765.

Leucine biosynthesis, 2-oxoisovalerate => 2-oxoisocaproate (module M00432, complete in this genome)
Step 1: 3-Methyl-2-oxobutanoic acid + Acetyl-CoA => alpha-Isopropylmalate. alpha-Isopropylmalate + CoA <=> Acetyl-CoA + 3-Methyl-2-oxobutanoic acid + H2O (R01213, EC 2.3.3.13). Catalysed by 2-isopropylmalate synthase: JT31_08860, JT31_16910.
Step 2: alpha-Isopropylmalate <=> (2R,3S)-3-Isopropylmalate. alpha-Isopropylmalate <=> 2-Isopropylmaleate + H2O (R03968, EC 4.2.1.33). Catalysed by 3-isopropylmalate/(R)-2-methylmalate dehydratase large subunit: JT31_01175, JT31_08870; 3-isopropylmalate/(R)-2-methylmalate dehydratase small subunit: JT31_01180, leuD (JT31_08875). Then: (2R,3S)-3-Isopropylmalate <=> 2-Isopropylmaleate + H2O (R04001, EC 4.2.1.33). Catalysed by 3-isopropylmalate/(R)-2-methylmalate dehydratase large subunit: JT31_01175, JT31_08870; 3-isopropylmalate/(R)-2-methylmalate dehydratase small subunit: JT31_01180, leuD.
Step 3: (2R,3S)-3-Isopropylmalate => 4-Methyl-2-oxopentanoate. (2R,3S)-3-Isopropylmalate + NAD+ <=> (2S)-2-Isopropyl-3-oxosuccinate + NADH + H+ (R04426, EC 1.1.1.85). Catalysed by 3-isopropylmalate dehydrogenase: JT31_08865. Then: 4-Methyl-2-oxopentanoate + CO2 <=> (2S)-2-Isopropyl-3-oxosuccinate (R01652). Non-enzymatic.

Isoleucine biosynthesis, pyruvate => 2-oxobutanoate (module M00535, partly present)
Step 1: Pyruvate => (R)-2-Methylmalate. Reaction R07399. No gene is listed for this step.
Step 2: (R)-2-Methylmalate => 2-Methylmaleate. (R)-2-Methylmalate <=> 2-Methylmaleate + H2O (R03896, EC 4.2.1.35). Catalysed by 3-isopropylmalate/(R)-2-methylmalate dehydratase large subunit: JT31_01175, JT31_08870; 3-isopropylmalate/(R)-2-methylmalate dehydratase small subunit: JT31_01180, leuD.
Step 3: 2-Methylmaleate => D-erythro-3-Methylmalate. 2-Methylmaleate + H2O <=> D-erythro-3-Methylmalate (R03898, EC 4.2.1.35). Catalysed by 3-isopropylmalate/(R)-2-methylmalate dehydratase large subunit: JT31_01175, JT31_08870; 3-isopropylmalate/(R)-2-methylmalate dehydratase small subunit: JT31_01180, leuD.
Step 4: D-erythro-3-Methylmalate => 2-Oxobutanoate. 2-Oxobutanoate + CO2 + NADH + H+ <=> D-erythro-3-Methylmalate + NAD+ (R00994, EC 1.1.1.85). Catalysed by 3-isopropylmalate dehydrogenase: JT31_08865.

Further reactions
  L-Threonine => 2-Oxobutanoate. L-Threonine <=> 2-Oxobutanoate + Ammonia (R00996, EC 4.3.1.19). Catalysed by threonine dehydratase: JT31_11755, JT31_15945.
  3-Methyl-2-oxobutanoic acid <=> L-Valine. L-Valine + Pyruvate <=> 3-Methyl-2-oxobutanoic acid + L-Alanine (R01215, EC 2.6.1.66). Catalysed by valine--pyruvate aminotransferase: avtA (JT31_12685); alanine-synthesizing transaminase: JT31_19460.
  L-Leucine <=> 4-Methyl-2-oxopentanoate. L-Leucine + 2-Oxoglutarate <=> 4-Methyl-2-oxopentanoate + L-Glutamate (R01090, EC 2.6.1.42). Catalysed by branched-chain amino acid aminotransferase: JT31_11765.

Compounds on the reference map, across all species
Pyruvate; Acetyl-CoA; 2-Oxobutanoate; L-Leucine; 3-Methyl-2-oxobutanoic acid; L-Valine; L-Threonine; 4-Methyl-2-oxopentanoate; L-Isoleucine; (S)-3-Methyl-2-oxopentanoic acid; 2-Methylmaleate; alpha-Isopropylmalate; (R)-2-Methylmalate; 2-Isopropylmaleate; 3-Hydroxy-3-methyl-2-oxobutanoic acid; (2S)-2-Isopropyl-3-oxosuccinate; (R)-2,3-Dihydroxy-3-methylbutanoate; (2R,3S)-3-Isopropylmalate; (S)-2-Aceto-2-hydroxybutanoate; (R)-2,3-Dihydroxy-3-methylpentanoate; (S)-2-Acetolactate; D-erythro-3-Methylmalate; (R)-3-Hydroxy-3-methyl-2-oxopentanoate

Modules complete in this genome
  Valine/isoleucine biosynthesis, pyruvate => valine / 2-oxobutanoate => isoleucine (M00019)
  Isoleucine biosynthesis, threonine => 2-oxobutanoate => isoleucine (M00570)
  Leucine biosynthesis, 2-oxoisovalerate => 2-oxoisocaproate (M00432)

Related pathways
  Glycine, serine and threonine metabolism; Valine, leucine and isoleucine degradation; Pyruvate metabolism
